Pathway: O-Antigen repeat unit biosynthesis - Capnocytophaga ochracea
KEGG pathway coc00542
Organism: Capnocytophaga ochracea (Prokaryotes > Bacteria > Bacteroidota > Capnocytophaga)
Genes are placed on KEGG's reference pathway by orthology. The organism may not use every step.
Only part of this genome's gene assignments is listed here.
Class: Metabolism > Glycan biosynthesis and metabolism

O-antigen is a repetitive glycan polymer synthesized as the most variable part in the lipopolysaccharide (LPS) biosynthesis (map00541). Structural diversity of O-antigen repeat units results from genetic diversity as summarized here for completely sequenced Escherichia coli genomes, many of which are for pathogenic strains.

Genes:
- Coch_0401: UDP-GlcNAc:undecaprenyl-phosphate/decaprenyl-phosphate GlcNAc-1-phosphate transferase [K02851; EC 2.7.8.33, 2.7.8.35]
